A KEGG organism pathway
Organism: Nonomuraea phyllanthi (Prokaryotes > Bacteria > Actinomycetota > Nonomuraea)
Genes are placed on KEGG's reference pathway by orthology. The organism may not use every step.

## Reaction sequence 1
1) D-Fructose 6-phosphate <=> D-Mannose 6-phosphate. D-Mannose 6-phosphate <=> D-Fructose 6-phosphate (R00772, EC 5.3.1.8). Catalysed by mannose-6-phosphate isomerase: manA (GBF35_31100); glucose/mannose-6-phosphate isomerase: GBF35_06670.
2) D-Mannose 6-phosphate <=> D-Mannose 1-phosphate (R01818, EC 5.4.2.8). Catalysed by phosphomannomutase: GBF35_05825, GBF35_06660; mannose-1-phosphate guanylyltransferase / phosphomannomutase: GBF35_21875.
3) D-Mannose 1-phosphate => GDP-mannose. GTP + D-Mannose 1-phosphate <=> Diphosphate + GDP-mannose (R00885, EC 2.7.7.13). Catalysed by mannose-1-phosphate guanylyltransferase: GBF35_06570; mannose-1-phosphate guanylyltransferase / phosphomannomutase: GBF35_21875.

## Further reactions
GDP-mannose => GDP-4-dehydro-6-deoxy-D-mannose. GDP-mannose <=> GDP-4-dehydro-6-deoxy-D-mannose + H2O (R00888, EC 4.2.1.47). Catalysed by GDPmannose 4,6-dehydratase: GBF35_43330.
D-Fructose => D-Fructose 6-phosphate. ATP + D-Fructose <=> ADP + D-Fructose 6-phosphate (R00760, EC 2.7.1.4). Catalysed by fructokinase: GBF35_20625.
D-Fructose 6-phosphate => D-Fructose 1,6-bisphosphate. ATP + D-Fructose 6-phosphate <=> ADP + D-Fructose 1,6-bisphosphate (R00756, EC 2.7.1.11). Catalysed by ATP-dependent phosphofructokinase / diphosphate-dependent phosphofructokinase: GBF35_17845.
D-Fructose 1,6-bisphosphate => D-Fructose 6-phosphate. D-Fructose 1,6-bisphosphate + H2O <=> D-Fructose 6-phosphate + Orthophosphate (R00762, EC 3.1.3.11). Catalysed by fructose-1,6-bisphosphatase II: glpX (GBF35_44710).
D-Fructose 6-phosphate <=> D-Fructose 1,6-bisphosphate. Diphosphate + D-Fructose 6-phosphate <=> Orthophosphate + D-Fructose 1,6-bisphosphate (R00764, EC 2.7.1.90). Catalysed by ATP-dependent phosphofructokinase / diphosphate-dependent phosphofructokinase: GBF35_17845.
D-Fructose 1,6-bisphosphate <=> D-Glyceraldehyde 3-phosphate. D-Fructose 1,6-bisphosphate <=> Glycerone phosphate + D-Glyceraldehyde 3-phosphate (R01068, EC 4.1.2.13). Catalysed by fructose-bisphosphate aldolase, class II: fbaA (GBF35_01520), GBF35_05075.
D-Glyceraldehyde 3-phosphate <=> Glycerone phosphate (R01015, EC 5.3.1.1). Catalysed by triosephosphate isomerase (TIM): GBF35_33105.
D-Fructose 1-phosphate <=> Glycerone phosphate + D-Glyceraldehyde (R02568, EC 4.1.2.13). Catalysed by fructose-bisphosphate aldolase, class II: fbaA, GBF35_05075.
D-Fructose 1-phosphate => D-Fructose 1,6-bisphosphate. ATP + D-Fructose 1-phosphate <=> ADP + D-Fructose 1,6-bisphosphate (R13203, EC 2.7.1.56). Catalysed by 1-phosphofructokinase: pfkB (GBF35_21520).
1,4-beta-D-Mannan => D-Mannose. 1,4-beta-D-Mannan + (n-1) H2O <=> n D-Mannose (R01332, EC 3.2.1.78). Catalysed by mannan endo-1,4-beta-mannosidase: GBF35_48645, GBF35_49840.
L-Rhamnose <=> L-Rhamnulose (R02437, EC 5.3.1.14). Catalysed by L-rhamnose isomerase / sugar isomerase: rhaI (GBF35_33365).
L-Rhamnulose => L-Rhamnulose 1-phosphate. ATP + L-Rhamnulose <=> ADP + L-Rhamnulose 1-phosphate (R03014, EC 2.7.1.5). Catalysed by rhamnulokinase: GBF35_33385.
2-Dehydro-3-deoxy-L-rhamnonate => 2,4-Diketo-3-deoxy-L-fuconate. 2-Dehydro-3-deoxy-L-rhamnonate + NAD+ <=> 2,4-Diketo-3-deoxy-L-fuconate + NADH + H+ (R11339, EC 1.1.1.401). Catalysed by 2-dehydro-3-deoxy-L-rhamnonate dehydrogenase (NAD+): GBF35_27275.
2,4-Diketo-3-deoxy-L-fuconate => (S)-Lactate. 2,4-Diketo-3-deoxy-L-fuconate + H2O <=> (S)-Lactate + Pyruvate (R10691, EC 3.7.1.26). Catalysed by 2,4-didehydro-3-deoxy-L-rhamnonate hydrolase: GBF35_14115.
D-Sorbitol <=> D-Fructose. D-Sorbitol + NAD+ <=> D-Fructose + NADH + H+ (R00875, EC 1.1.1.14). Catalysed by L-iditol 2-dehydrogenase: GBF35_07675, GBF35_21505, GBF35_27075.
alpha-D-Glucose <=> D-Fructose (R00878, EC 5.3.1.5). Catalysed by xylose isomerase: GBF35_01640, GBF35_12920.
D-Sorbitol => alpha-D-Glucose. D-Sorbitol + Oxygen <=> alpha-D-Glucose + Hydrogen peroxide (R11620, EC 1.1.3.41). Catalysed by alditol oxidase: GBF35_38755.
L-Fucose <=> L-Fuculose (R03163, EC 5.3.1.25, 5.3.1.3). Catalysed by L-fucose/D-arabinose isomerase: GBF35_30780.
L-Fuculose 1-phosphate => (S)-Lactaldehyde + Glycerone phosphate. L-Fuculose 1-phosphate <=> Glycerone phosphate + (S)-Lactaldehyde (R02262, EC 4.1.2.17). Catalysed by L-fuculose-phosphate aldolase: GBF35_41760.
D-Allose 6-phosphate <=> D-Allulose 6-phosphate (R09030, EC 5.3.1.6). Catalysed by ribose 5-phosphate isomerase B: GBF35_39230, GBF35_41285.
L-Fucose => L-Fucono-1,5-lactone. L-Fucose + NAD+ <=> L-Fucono-1,5-lactone + NADH + H+ (R08926, EC 1.1.1.122). Catalysed by D-threo-aldose 1-dehydrogenase: GBF35_43265, GBF35_50780.
L-Fucono-1,5-lactone => L-Fuconate. L-Fucono-1,5-lactone + H2O <=> L-Fuconate (R10689, EC 3.1.1.120). Catalysed by L-fucono-1,5-lactonase: GBF35_12995, GBF35_32550.
L-Fuconate => 2-Dehydro-3-deoxy-L-fuconate. L-Fuconate <=> 2-Dehydro-3-deoxy-L-fuconate + H2O (R03688, EC 4.2.1.68). Catalysed by L-fuconate dehydratase: GBF35_28975, GBF35_43290.
Mannitol => D-Mannitol 1-phosphate. Protein N(pi)-phospho-L-histidine + Mannitol <=> Protein histidine + D-Mannitol 1-phosphate (R02704, EC 2.7.1.197). Catalysed by mannitol PTS system EIIA component: GBF35_21510.

This pathway is Fructose and mannose metabolism - Nonomuraea phyllanthi.
KEGG pathway now00051
Class: Metabolism > Carbohydrate metabolism

## Modules complete in this genome
GDP-Man biosynthesis, Fru-6P => GDP-Man (M01000)
